Organism: Cardamine hirsuta
Source: MapMan bin assignment (PLAZA 5.0)

Genes assigned to this bin (1):
- CARHR231030

MapMan bin: Coenzyme metabolism > prenylquinone biosynthesis > ubiquinone biosynthesis > 4-hydroxybenzoate:polyprenyl diphosphate transferase (COQ2)
Identifier: 7.8.3.1
Parent bin: Coenzyme metabolism > prenylquinone biosynthesis > ubiquinone biosynthesis
